Lipoprotein biosynthesis (diacylglyceryl transfer) in Agromyces intestinalis

Class: Protein modification. Proteins placed by automatic annotation (unreviewed entries).

Member: phosphatidylglycerol--prolipoprotein diacylglyceryl transferase (EC 2.5.1.145). Genes: lgt (FLP10_16855, A0A5C1YJB5)
  L-cysteinyl-[prolipoprotein] + a 1,2-diacyl-sn-glycero-3-phospho-(1'-sn-glycerol) = an S-1,2-diacyl-sn-glyceryl-L-cysteinyl-[prolipoprotein] + sn-glycerol 1-phosphate + H(+) [RHEA:56712]
